Ubiquinone biosynthesis in Pararobbsia alpina

Class: Cofactor biosynthesis. Proteins placed by automatic annotation (unreviewed entries).

Member: 4-hydroxybenzoate polyprenyltransferase (EC 2.5.1.39). Genes: ubiA (LMG28138_00286, A0A6S7CCN2)
  all-trans-octaprenyl diphosphate + 4-hydroxybenzoate = 4-hydroxy-3-(all-trans-octaprenyl)benzoate + diphosphate [RHEA:27782]
Member: 2-methoxy-6-polyprenyl-1,4-benzoquinol methylase (EC 2.1.1.201); demethylmenaquinone methyltransferase (EC 2.1.1.163). Genes: ubiE (LMG28138_00851, A0A6S7CGG8)
  a 2-methoxy-6-(all-trans-polyprenyl)benzene-1,4-diol + S-adenosyl-L-methionine = a 5-methoxy-2-methyl-3-(all-trans-polyprenyl)benzene-1,4-diol + S-adenosyl-L-homocysteine + H(+) [RHEA:28286]
  a 2-demethylmenaquinol + S-adenosyl-L-methionine = a menaquinol + S-adenosyl-L-homocysteine + H(+) [RHEA:42640]
Member: 4-hydroxy-3-polyprenylbenzoate decarboxylase (EC 4.1.1.98). Genes: ubiD (LMG28138_01328, A0A6S7CJY7)
  a 4-hydroxy-3-(all-trans-polyprenyl)benzoate + H(+) = a 2-(all-trans-polyprenyl)phenol + CO2 [RHEA:41680]
Member: 3-demethylubiquinol 3-O-methyltransferase (EC 2.1.1.64); 2-polyprenyl-6-hydroxyphenol methylase (EC 2.1.1.222). Genes: ubiG (LMG28138_01238, A0A6S7AY06)
  a 3-demethylubiquinol + S-adenosyl-L-methionine = a ubiquinol + S-adenosyl-L-homocysteine + H(+) [RHEA:44380]
  a 3-(all-trans-polyprenyl)benzene-1,2-diol + S-adenosyl-L-methionine = a 2-methoxy-6-(all-trans-polyprenyl)phenol + S-adenosyl-L-homocysteine + H(+) [RHEA:31411]
Member: 3-demethoxyubiquinol 3-hydroxylase (EC 1.14.99.60). Genes: COQ7 (LMG28138_00436, A0A6S7ATV3)
  a 5-methoxy-2-methyl-3-(all-trans-polyprenyl)benzene-1,4-diol + AH2 + O2 = a 3-demethylubiquinol + A + H2O [RHEA:50908]
Other members. Genes: ubiJ (LMG28138_00852, A0A6S7AW77), ubiH (LMG28138_00890, A0A6S7B743), ubiB (LMG28138_00853, A0A6S7C2L1), ubiK (LMG28138_02661, A0A6S7CFP6), ubiI (LMG28138_04233, A0A6S7D6D6)
